Glycolysis / Gluconeogenesis in Paracoccus sediminis DSM 26170
Subsystem of EMBL GEMs Paracoccus sediminis DSM 26170, a genome-scale metabolic model of Paracoccus sediminis DSM 26170. It holds 22 reactions and 25 genes.
The model file names no subsystems; reactions are grouped by the subsystem or pathway that their identifiers have in BiGG, VMH, KEGG or MetaCyc, so a group may be only a fragment of its pathway.

1. Alcohol dehydrogenase (ethanol, NADP), EC 1.1.1.1, 1.1.1.184, 1.1.1.2
   Ethanol + NADP+ <=> Acetaldehyde + H+ + NADPH  (cytosol)
   Genes: WP_089389305.1

2. Enolase, EC 4.2.1.11
   D-Glycerate 2-phosphate <=> H2O + Phosphoenolpyruvate  (cytosol)
   Genes: WP_089388090.1

3. Pyruvate kinase, EC 2.7.1.40
   ADP + H+ + Phosphoenolpyruvate => ATP + Pyruvate  (cytosol)
   Genes: WP_089388306.1 or WP_089388730.1

4. Pyruvate-ferredoxin oxidoreductase, EC 1.2.7.1, 1.2.7.11
   CoA + Pyruvate + 2 Oxidized ferredoxin => Acetyl-CoA + CO2 + H+ + 2 Reduced ferredoxin  (cytosol)

5. Glucose 6 phosphate isomerase, EC 5.3.1.9
   Beta D glucose 6 phosphate <=> D-Fructose 6-phosphate  (cytosol)

6. Phosphofructokinase, EC 2.7.1.11
   ATP + D-Fructose 6-phosphate => ADP + D-Fructose 1,6-bisphosphate + H+  (cytosol)
   Genes: WP_089387270.1

7. Fructose-bisphosphate aldolase, EC 4.1.2.13
   D-Fructose 1,6-bisphosphate <=> Dihydroxyacetone phosphate + Glyceraldehyde 3-phosphate  (cytosol)
   Genes: WP_089388707.1

8. Triose-phosphate isomerase, EC 5.3.1.1
   Dihydroxyacetone phosphate <=> Glyceraldehyde 3-phosphate  (cytosol)
   Genes: WP_089386470.1 or WP_089386520.1 or WP_089388704.1

9. Glyceraldehyde-3-phosphate dehydrogenase, EC 1.2.1.59
   Glyceraldehyde 3-phosphate + NAD+ + Phosphate <=> 3-Phospho-D-glyceroyl phosphate + H+ + NADH  (cytosol)
   Genes: WP_089388560.1

10. Phosphoglycerate kinase, EC 2.7.2.3
   3-Phospho-D-glycerate + ATP <=> 3-Phospho-D-glyceroyl phosphate + ADP  (cytosol)
   Genes: WP_089386470.1

11. Fructose-bisphosphatase, EC 3.1.3.11
   D-Fructose 1,6-bisphosphate + H2O => D-Fructose 6-phosphate + Phosphate  (cytosol)
   Genes: WP_089386985.1 or WP_089388533.1

12. Glucose-6-phosphate isomerase, EC 5.3.1.9
   D-Glucose 6-phosphate <=> D-Fructose 6-phosphate  (cytosol)
   Genes: WP_089388275.1

13. Glycine-cleavage complex, EC 1.8.1.4
   NAD+ + Dihydrolipolprotein => H+ + NADH + Lipoylprotein  (cytosol)

14. Hexokinase (D-glucose:ATP), EC 2.7.1.2
   ATP + D-Glucose => ADP + D-Glucose 6-phosphate + H+  (cytosol)
   Genes: WP_089386855.1

15. PEPCK re, EC 4.1.1.32
   GTP + Oxaloacetate => CO2 + GDP + Phosphoenolpyruvate  (cytosol)
   Genes: WP_089386275.1

16. Phosphoglycerate mutase, EC 5.4.2.12
   D-Glycerate 2-phosphate <=> 3-Phospho-D-glycerate  (cytosol)
   Genes: WP_080620515.1 or WP_089387453.1 or WP_089389171.1

17. 1,4-alpha-glucan branching enzyme (glycogen -> bglycogen), EC 2.4.1.18
   Glycogen => Branching glycogen  (cytosol)
   Genes: WP_089387040.1

18. Glycogen phosphorylase, EC 2.4.1.1
   Branching glycogen + Phosphate => D-Glucose 1-phosphate  (cytosol)
   Genes: WP_089387044.1

19. Glucose-1-phosphate adenylyltransferase, EC 2.7.7.27
   ATP + D-Glucose 1-phosphate + H+ => ADPglucose + Diphosphate  (cytosol)
   Genes: WP_089386778.1 or WP_089387041.1

20. Glycogen synthase (ADPGlc), EC 2.4.1.21
   ADPglucose => ADP + Glycogen + H+  (cytosol)
   Genes: WP_089387042.1

21. Glycogen phosphorylase
   Glycogen + Phosphate => D-Glucose 1-phosphate  (cytosol)
   Genes: WP_089387040.1 or WP_089387044.1

22. Glycogen debranching enzyme (bglycogen -> glycogen), EC 2.4.1.18
   Branching glycogen => Glycogen  (cytosol)
   Genes: WP_089387043.1 or WP_089387844.1

Genes: WP_089389305.1, WP_089388090.1, WP_089388707.1, WP_089386985.1, WP_089388533.1, WP_089388560.1, WP_089387040.1, WP_089387044.1, WP_089387042.1, WP_089387043.1, WP_089387844.1, WP_089386778.1, WP_089387041.1, WP_089386855.1, WP_089386275.1, WP_089387270.1, WP_089388275.1, WP_089386470.1, WP_080620515.1, WP_089387453.1, WP_089389171.1, WP_089388306.1, WP_089388730.1, WP_089386520.1, WP_089388704.1